Glycine biosynthesis in Polaribacter reichenbachii

Class: Amino-acid biosynthesis. Proteins placed by automatic annotation (unreviewed entries).

Sub-pathway: glycine from L-serine
Step 1 of 1: glycine hydroxymethyltransferase (EC 2.1.2.1). Genes: glyA (LPB301_08070, A0A1B8U1P2)
  (6R)-5,10-methylene-5,6,7,8-tetrahydrofolate + glycine + H2O = (6S)-5,6,7,8-tetrahydrofolate + L-serine [RHEA:15481]
